# RNA processing > RNA 3'-end processing > mRNA polyadenylation > Cleavage and Polyadenylation Specificity Factor (CPSF) complex > ubiquitin ligase component PQT3/MPE1

Organism: Eucalyptus grandis
Source: MapMan bin assignment (PLAZA 5.0)

Genes assigned to this bin (1):
- LOC104443671 (E3 ubiquitin ligase PQT3-like)

Identifier: 16.3.1.2.8
Parent bin: RNA processing > RNA 3'-end processing > mRNA polyadenylation > Cleavage and Polyadenylation Specificity Factor (CPSF) complex
